One subsystem of EMBL GEMs Nitriliruptor alkaliphilus DSM 45188, a genome-scale metabolic model of Nitriliruptor alkaliphilus DSM 45188: 11 reactions and 16 genes.
The model file names no subsystems; reactions are grouped by the subsystem or pathway that their identifiers have in BiGG, VMH, KEGG or MetaCyc, so a group may be only a fragment of its pathway.

1. Acetyl-CoA synthetase, EC 6.2.1.1
   Acetate + ATP + CoA → Acetyl-CoA + AMP + Diphosphate  (cytosol)
   Genes: WP_052666901.1 or WP_052667130.1 or WP_083442159.1 or WP_083442305.1 or (WP_052666901.1 and WP_083442304.1)

2. Acetaldehyde dehydrogenase (acetylating), EC 1.2.1.10
   Acetaldehyde + CoA + NAD+ ⇌ Acetyl-CoA + H+ + NADH  (cytosol)
   Genes: WP_052666839.1 or WP_083441100.1 or WP_083442315.1

3. Acetaldehyde dehydrogenase
   Acetyl-CoA + 2 H+ + 2 NADH → CoA + Ethanol + 2 NAD+  (cytosol)
   Genes: WP_083441100.1

4. Alcohol dehydrogenase (ethanol), EC 1.1.1.71
   Ethanol + NAD+ ⇌ Acetaldehyde + H+ + NADH  (cytosol)
   Genes: WP_052665472.1 or WP_083442064.1

5. Alcohol dehydrogenase  reverse rxn  acetaldehyde   ethanol, EC 1.1.1.71
   Acetaldehyde + H+ + NADH → Ethanol + NAD+  (cytosol)
   Genes: WP_052665472.1 or WP_083441100.1

6. Phosphotransacetylase, EC 2.3.1.8
   Acetyl-CoA + Phosphate ⇌ Acetyl phosphate + CoA  (cytosol)

7. D-Lactaldehyde NAD+ oxidoreductase (glutathione-formylating)
   Reduced glutathione + D-Lactaldehyde + NAD+ ⇌ H+ + (R)-S-Lactoylglutathione + NADH  (cytosol)
   Genes: WP_052665825.1

8. D-lactate dehydrogenase, EC 1.1.1.28
   D-Lactate + NAD+ ⇌ H+ + NADH + Pyruvate  (cytosol)
   Genes: WP_052669804.1

9. Pyruvate flavodoxin oxidoreductase, EC 1.2.7.-, 1.2.7.1
   CoA + H+ + Pyruvate + Flavodoxin (oxidized) - obsolete → Acetyl-CoA + CO2 + Flavodoxin (reduced) - obsolete  (cytosol)
   Genes: WP_052665542.1 and WP_083441555.1

10. Pyruvate synthase
   CoA + 2 Flavodoxin semi oxidized + Pyruvate → Acetyl-CoA + CO2 + 2 Flavodoxin reduced + H+  (cytosol)
   Genes: WP_052667026.1

11. L LACD
   L-Lactate + 2 Ferricytochrome c → Pyruvate + 2 Ferrocytochrome c C42H53FeN8O6S2  (cytosol)
   Genes: WP_052669398.1

Subsystem: Pyruvate metabolism